Organism: Vallicoccus soli. Proteins placed by automatic annotation (unreviewed entries).

Sub-pathway: D-xylulose 5-phosphate from L-arabinose (bacterial route)
Step 1 of 3: L-arabinose isomerase (EC 5.3.1.4). Genes: araA (D5H78_02000, A0A3A3Z782)
  beta-L-arabinopyranose = L-ribulose [RHEA:14821]
Step 2 of 3: ribulokinase (EC 2.7.1.16). Genes: araB (D5H78_17640, A0A3A3YP31)
  D-ribulose + ATP = D-ribulose 5-phosphate + ADP + H(+) [RHEA:17601]
  L-ribulose + ATP = L-ribulose 5-phosphate + ADP + H(+) [RHEA:22072]

Pathway: L-arabinose degradation via L-ribulose (carbohydrate degradation) in Vallicoccus soli.
